EMBL GEMs Thalassospira mesophila JCM 18969: Lysine metabolism
Organism: Thalassospira mesophila JCM 18969
16 reactions and 12 genes.
The model file names no subsystems; reactions are grouped by the subsystem or pathway that their identifiers have in BiGG, VMH, KEGG or MetaCyc, so a group may be only a fragment of its pathway.

1. Lysine oxygenase (LYSMO), EC 1.13.12.2
   L-Lysine + O2 -> CO2 + H+ + H2O + 5-Aminopentanamide  (cytosol)

2. APENTAMAH, EC 3.5.1.30
   H2O + 5-Aminopentanamide -> 5-Aminopentanoate + Ammonia  (cytosol)
   Genes: WP_085585920.1

3. 5-aminopentanoate:2-oxoglutarate aminotransferase (APTNAT), EC 2.6.1.48
   2-Oxoglutarate + 5-Aminopentanoate <-> L-Glutamate + 5-Oxopentanoate  (cytosol)
   Genes: WP_085578901.1 or WP_085583771.1

4. 2 aminoadipate transaminase (AATA), EC 2.6.1.39
   L-Glutamate + 2 Oxoadipate <-> 2-Oxoglutarate + L 2 Aminoadipate  (cytosol)

5. D Lysine2 oxoglutarate aminotransferase (DLYSOXGAT)
   2-Oxoglutarate + D-Lysine <-> D-Glutamate + 6-Amino-2-oxohexanoate  (cytosol)

6. PPD2CSPp spontaneous cyclization reaction (AOXHEXCYCL)
   6-Amino-2-oxohexanoate <-> H2O + Delta1-Piperideine-2-carboxylate  (cytosol)

7. L PipecolateNADP 2 oxidoreductase (1PPDCRc), EC 1.5.1.21
   H+ + NADPH + Delta1-Piperideine-2-carboxylate -> NADP+ + L-Pipecolate  (cytosol)
   Genes: WP_085586022.1

8. L Pipecolateoxygen 1 6 oxidoreductase (LPCOXc), EC 1.5.3.7
   O2 + L-Pipecolate -> H+ + Hydrogen peroxide + 2,3,4,5-Tetrahydropyridine-2-carboxylate  (cytosol)

9. AAPSAS (AADSACYCL), EC 1.2.1.31, 1.4.1.18
   H+ + H2O + 2,3,4,5-Tetrahydropyridine-2-carboxylate <-> L 2 Aminoadipate 6 semialdehyde  (cytosol)

10. L-aminoadipate-semialdehyde dehydrogenase (NADH) (AASAD3), EC 1.2.1.31
   H2O + NAD+ + L 2 Aminoadipate 6 semialdehyde -> 2 H+ + NADH + L 2 Aminoadipate  (cytosol)
   Genes: WP_085578902.1

11. Glutarate-semialdehyde:NAD+ oxidoreductase (OXPTNDH), EC 1.2.1.20
   H2O + NAD+ + 5-Oxopentanoate -> 2 H+ + NADH + Glutarate  (cytosol)
   Genes: WP_085583910.1 or WP_085585460.1 or WP_085586159.1

12. Glutaryl-CoA synthetase (GLCOAS), EC 6.2.1.6
   ATP + CoA + Glutarate -> ADP + Phosphate + Glutaryl-CoA  (cytosol)
   Genes: WP_085579982.1

13. Glutaryl-CoA dehydrogenase (citosol) (GLUTCOADHc), EC 1.3.99.7
   FAD + H+ + Glutaryl-CoA -> Crotonoyl-CoA + CO2 + FADH2  (cytosol)
   Genes: WP_085579579.1

14. Lysine racemase (LYSRC), EC 5.1.1.9
   L-Lysine <-> D-Lysine  (cytosol)

15. 2 Oxoadipatelipoamde 2 oxidoreductase decarboxylating and acceptor succinylating (OXOADLR), EC 1.2.4.2
   H+ + 2 Oxoadipate + Lipoamide -> CO2 + S-Glutaryldihydrolipoamide  (cytosol)
   Genes: WP_085579978.1

16. Glutaryl CoAdihydrolipoamide S succinyltransferase (GLCOASYNT), EC 2.3.1.61
   CoA + S-Glutaryldihydrolipoamide -> Dihydrolipoamide + Glutaryl-CoA  (cytosol)
   Genes: WP_085579980.1